One subsystem of AGORA2 Oligella urethralis DSM 7531, a genome-scale metabolic model of Oligella urethralis DSM 7531, version 2.01: 16 reactions and 7 genes.
Reactions are grouped by the subsystem they have in other AGORA2 strains.

1. oxidoreductase, EC 1.14.13.-
   2-Octaprenyl-3-methyl-6-methoxy-1,4-benzoquinone + Nicotinamide adenine dinucleotide phosphate - reduced + O2 => Water + Nicotinamide adenine dinucleotide phosphate + 2-Octaprenyl-3-methyl-5-hydroxy-6-methoxy-1,4-benzoquinone  (cytoplasm)
   Genes: A3GA_RS0103090

2. 3-demethylubiquinone-9 3-o-methyltransferase, EC 2.1.1.64
   S-Adenosyl-L-methionine + 2-Octaprenyl-3-methyl-5-hydroxy-6-methoxy-1,4-benzoquinone <=> S-Adenosyl-L-homocysteine + Ubiquinone-8  (cytoplasm)
   Genes: A3GA_RS0104200

3. S-adenosylmethione:2-demthylmenaquinone methyltransferase (menaquinone 7), reversed, EC 2.1.1.163
   S-Adenosyl-L-homocysteine + proton + Menaquinone 7 => 2-Demethylmenaquinone 7 + S-Adenosyl-L-methionine  (cytoplasm)

4. 1,4-dihydroxy-2-naphthoate polyprenyltransferase, EC 2.5.1.74
   2-Demethylmenaquinone 7 + Carbon dioxide + Nicotinamide adenine dinucleotide - reduced + Diphosphate => 1,4-Dihydroxy-2-naphthoate + all-trans-Heptaprenyl diphosphate + Nicotinamide adenine dinucleotide  (cytoplasm)

5. 1,4-dihydroxy-2-naphthoate octaprenyltransferase, EC 2.5.1.74
   1,4-Dihydroxy-2-naphthoate + proton + all-trans-Octaprenyl diphosphate => 2-Demethylmenaquinol 8 + Carbon dioxide + Diphosphate  (cytoplasm)

6. S-adenosylmethione:2-demthylmenaquinole methyltransferase (menaquinone 8), EC 2.1.1.163
   2-Demethylmenaquinol 8 + S-Adenosyl-L-methionine => S-Adenosyl-L-homocysteine + proton + Menaquinol 8  (cytoplasm)

7. 3-Dimethylubiquinonol 3-methyltransferase, EC 2.1.1.64
   2-Octaprenyl-3-methyl-5-hydroxy-6-methoxy-1,4-benzoquinol + S-Adenosyl-L-methionine => S-Adenosyl-L-homocysteine + proton + Ubiquinol-8  (cytoplasm)

8. 2-octaprenyl-6-hydroxyphenol methylase, EC 2.1.1.222, 2.1.1.64
   2-Octaprenyl-6-hydroxyphenol + S-Adenosyl-L-methionine => 2-Octaprenyl-6-methoxyphenol + S-Adenosyl-L-homocysteine + proton  (cytoplasm)
   Genes: A3GA_RS0104200

9. 2-octaprenyl-6-methoxyphenol hydroxylase (anaerobic), EC 1.14.13.-
   2-Octaprenyl-6-methoxyphenol + 2 ATP + 3 Water + Nicotinamide adenine dinucleotide => 2-Octaprenyl-6-methoxy-1,4-benzoquinol + 2 ADP + 3 proton + Nicotinamide adenine dinucleotide - reduced + 2 hydrogenphosphate  (cytoplasm)

10. 2-Octaprenyl-6-methoxy-benzoquinol methylase, EC 2.1.1.201
   2-Octaprenyl-6-methoxy-1,4-benzoquinol + S-Adenosyl-L-methionine => 2-Octaprenyl-3-methyl-6-methoxy- 1,4-benzoquinol + S-Adenosyl-L-homocysteine + proton  (cytoplasm)

11. 2-Octaprenyl-3-methyl-6-methoxy-1,4-benzoquinol hydroxylase (anaerobic), EC 1.14.13.-
   2-Octaprenyl-3-methyl-6-methoxy- 1,4-benzoquinol + 2 ATP + 3 Water + Nicotinamide adenine dinucleotide => 2-Octaprenyl-3-methyl-5-hydroxy-6-methoxy-1,4-benzoquinol + 2 ADP + 3 proton + Nicotinamide adenine dinucleotide - reduced + 2 hydrogenphosphate  (cytoplasm)

12. Chorismate pyruvate lyase, EC 4.1.3.40
   chorismate => 4-hydroxybenzoate + Pyruvate  (cytoplasm)
   Genes: A3GA_RS0104240

13. Hydroxybenzoate octaprenyltransferase, EC 2.5.1.39
   4-hydroxybenzoate + all-trans-Octaprenyl diphosphate => 3-Octaprenyl-4-hydroxybenzoate + Diphosphate  (cytoplasm)
   Genes: A3GA_RS0100735

14. Octaprenyl-hydroxybenzoate decarboxylase, EC 4.1.1.-
   3-Octaprenyl-4-hydroxybenzoate + proton => 2-Octaprenylphenol + Carbon dioxide  (cytoplasm)
   Genes: A3GA_RS0107595 or A3GA_RS0102930

15. R04987, EC 1.14.13.-
   2-Octaprenylphenol + proton + Nicotinamide adenine dinucleotide phosphate - reduced + O2 => 2-Octaprenyl-6-hydroxyphenol + Water + Nicotinamide adenine dinucleotide phosphate  (cytoplasm)
   Genes: A3GA_RS0102845

16. 2-Octaprenylphenol hydroxylase (anaerobic)
   2-Octaprenylphenol + 2 ATP + 3 Water + Nicotinamide adenine dinucleotide => 2-Octaprenyl-6-hydroxyphenol + 2 ADP + 3 proton + Nicotinamide adenine dinucleotide - reduced + 2 hydrogenphosphate  (cytoplasm)

Subsystem: Ubiquinone and other terpenoid-quinone biosynthesis